Organism: Dioscorea dumetorum
Source: MapMan bin assignment (PLAZA 5.0)

Component (1):
DDU556G0190

Component (1):
DDU556G0587

MapMan bin: Nucleotide metabolism > purines > catabolism > NSH1-NSH2 nucleoside hydrolase heterodimer
Identifier: 6.1.5.3
Parent bin: Nucleotide metabolism > purines > catabolism
Child terms with annotated genes: Nucleotide metabolism > purines > catabolism > NSH1-NSH2 nucleoside hydrolase heterodimer > component NSH1 (1); Nucleotide metabolism > purines > catabolism > NSH1-NSH2 nucleoside hydrolase heterodimer > component NSH2 (1)
